# Xylene degradation - Xenorhabdus nematophila ATCC 19061
KEGG pathway xne00622
Organism: Xenorhabdus nematophila ATCC 19061 (Prokaryotes > Bacteria > Enterobacteria > Xenorhabdus)
Derived from the reference map by orthology, which does not show that the pathway is active here.
Class: Metabolism > Xenobiotics biodegradation and metabolism

Reactions:
- 4-Hydroxy-2-oxopentanoate => Pyruvate + Acetaldehyde. Acetaldehyde + Pyruvate <=> 4-Hydroxy-2-oxopentanoate (R00750, EC 4.1.3.39). Catalysed by 4-hydroxy 2-oxovalerate aldolase: XNC1_0240.
- 2-Hydroxy-5-methyl-cis,cis-muconate <=> 2-Oxo-5-methyl-cis-muconate (R05389, EC 5.3.2.6). Catalysed by 4-oxalocrotonate tautomerase: XNC1_4558.
